Protein lipoylation via exogenous pathway in Laccaria amethystina LaAM-08-1

Class: Protein modification. Proteins placed by automatic annotation (unreviewed entries).

Other members. Genes: K443DRAFT_670995 (A0A0C9XZN5)
